Organism: Zea mays
Source: MapMan bin assignment (MapMan store resource 537)

Genes assigned to this bin (1):
- LOC100284953 (uncharacterized LOC100284953)

MapMan bin: Carbohydrate metabolism > galactose metabolism > D-galactokinase
Identifier: 3.7.1
Parent bin: Carbohydrate metabolism > galactose metabolism
